Pathway: D-Amino acid metabolism - Alcanivorax sp. ALC70
KEGG pathway alca00470
Organism: Alcanivorax sp. ALC70 (Prokaryotes > Bacteria > other Gammaproteobacteria > Alcanivorax)
Genes are placed on KEGG's reference pathway by orthology. The organism may not use every step.
Class: Metabolism > Metabolism of other amino acids

Reactions
* D-Ornithine <=> 5-Amino-2-oxopentanoic acid. D-Ornithine + 2-Oxo acid <=> 5-Amino-2-oxopentanoic acid + D-Amino acid (R02459, EC 2.6.1.21). Catalysed by D-alanine transaminase: dat (ASALC70_03354).
* D-Arginine <=> 5-Guanidino-2-oxopentanoate. D-Arginine + 2-Oxo acid <=> 5-Guanidino-2-oxopentanoate + D-Amino acid (R02924, EC 2.6.1.21). Catalysed by D-alanine transaminase: dat.
* L-Alanine <=> D-Alanine (R00401, EC 5.1.1.1). Catalysed by alanine racemase: alr_1 (ASALC70_02960).
* D-Alanine <=> Pyruvate. D-Alanine + 2-Oxoglutarate <=> Pyruvate + D-Glutamate (R01148, EC 2.6.1.21). Catalysed by D-alanine transaminase: dat.
* D-Alanine => D-Alanyl-D-alanine. ATP + 2 D-Alanine <=> ADP + Orthophosphate + D-Alanyl-D-alanine (R01150, EC 6.3.2.4). Catalysed by D-alanine-D-alanine ligase: ddlB (ASALC70_01144).
* D-Alanine <=> Pyruvate. D-Amino acid + Pyruvate <=> 2-Oxo acid + D-Alanine (R01344, EC 2.6.1.21). Catalysed by D-alanine transaminase: dat.
* D-Glutamate => UDP-N-acetylmuramoyl-L-alanyl-D-glutamate. ATP + UDP-N-acetylmuramoyl-L-alanine + D-Glutamate <=> ADP + Orthophosphate + UDP-N-acetylmuramoyl-L-alanyl-D-glutamate (R02783, EC 6.3.2.9). Catalysed by UDP-N-acetylmuramoylalanine--D-glutamate ligase: murD (ASALC70_01149).
* L-Glutamate <=> D-Glutamate (R00260, EC 5.1.1.3). Catalysed by glutamate racemase: murI (ASALC70_03432).
* D-Phenylalanine <=> Phenylpyruvate. D-Phenylalanine + 2-Oxoglutarate <=> Phenylpyruvate + D-Glutamate (R01582, EC 2.6.1.21). Catalysed by D-alanine transaminase: dat.
* LL-2,6-Diaminoheptanedioate <=> meso-2,6-Diaminoheptanedioate (R02735, EC 5.1.1.7). Catalysed by diaminopimelate epimerase: dapF (ASALC70_02841).
* meso-2,6-Diaminoheptanedioate => L-Lysine. meso-2,6-Diaminoheptanedioate <=> L-Lysine + CO2 (R00451, EC 4.1.1.20). Catalysed by diaminopimelate decarboxylase: lysA (ASALC70_02845).
* D-Lysine => 6-Amino-2-oxohexanoate. D-Lysine + 2-Oxo acid <=> 6-Amino-2-oxohexanoate + D-Amino acid (R02851, EC 2.6.1.21). Catalysed by D-alanine transaminase: dat.
